Organism: Oreochromis aureus. Proteins placed by automatic annotation (unreviewed entries).

Sub-pathway: glutathione from L-cysteine and L-glutamate
Step 1 of 2: glutamate--cysteine ligase (EC 6.3.2.2). Genes: GCLC (A0A668VEG0)
  L-cysteine + L-glutamate + ATP = gamma-L-glutamyl-L-cysteine + ADP + phosphate + H(+) [RHEA:13285]
Step 2 of 2: glutathione synthase (EC 6.3.2.3). Genes: GSS (A0A668SH10)
  gamma-L-glutamyl-L-cysteine + glycine + ATP = glutathione + ADP + phosphate + H(+) [RHEA:13557]
  gamma-L-glutamyl-(2S)-2-aminobutanoate + glycine + ATP = ophthalmate + ADP + phosphate + H(+) [RHEA:72075]

Not placed at a step:
Other members. Genes: GCLM (A0A668STA2)

Pathway: glutathione biosynthesis (sulfur metabolism) in Oreochromis aureus.
